cinnamate esters biosynthesis

Organism: Zea mays CML103
Source: MaizeGDB_E2P2_CML103 E2P2 pathway table (computationally predicted pathway/genome database)

Reaction steps:
1. UDP-α-D-glucose + trans-cinnamate => UDP + trans-cinnamoyl-β-D-glucoside (EC 2.4.1.177; CINNAMATE-GLUCOSYLTRANSFERASE-RXN)
   enzyme: cinnamate beta-D-glucosyltransferase, encoded by Zm00021ab057520, Zm00021ab160910, Zm00021ab284580, Zm00021ab359370, Zm00021ab406720

Genes (5): Zm00021ab057520, Zm00021ab160910, Zm00021ab284580, Zm00021ab359370, Zm00021ab406720

Identifier: PWY-5968
Pathway class: Cinnamate Biosynthesis
Evidence in the reference record: computational

Summary (from the reference record of this pathway):
Fragaria x ananassa fruits accumulate cinnamoyl glucose esters during fruit ripening. These esters may be the precursors of the extensive secondary metabolites that contribute to aroma and flavor of the fully ripe fruits. These glucosides either serves as storage compounds, activated intermediates or as bioactive defense compounds [PMID 17323078]. In Vanilla planifolia cultures, the induction of UDP-glc;trans cinnamic acid glucosyl-transferase happens after 24 hours after being elicited with kinetin [PMID 16668858]. trans-cinnamoyl-β-D-glucoside is an intermediate in the chlorogenic acid biosynthesis of Ipomoea batatas [PMID 6231280].
